Organism: Allium sativum
Source: MapMan bin assignment (PLAZA 5.0)

Subunit alpha (3):
Asa0G04509, Asa5G04576, Asa7G03630

Subunit beta (2):
Asa6G05928, Asa2G00728

MapMan bin: Amino acid metabolism > biosynthesis > shikimate family > tryptophan > anthranilate synthase heterodimer
Identifier: 4.1.5.3.1
Parent bin: Amino acid metabolism > biosynthesis > shikimate family > tryptophan
Child terms with annotated genes: Amino acid metabolism > biosynthesis > shikimate family > tryptophan > anthranilate synthase heterodimer > subunit alpha (3); Amino acid metabolism > biosynthesis > shikimate family > tryptophan > anthranilate synthase heterodimer > subunit beta (2)
